One subsystem of EMBL GEMs Sediminibacillus albus CGMCC 1 6502, a genome-scale metabolic model of Sediminibacillus albus CGMCC 1 6502: 3 reactions and 3 genes.
The model file names no subsystems; reactions are grouped by the subsystem or pathway that their identifiers have in BiGG, VMH, KEGG or MetaCyc, so a group may be only a fragment of its pathway.

1. L-alanine dehydrogenase, EC 1.4.1.1
   L-Alanine + H2O + NAD+ → H+ + NADH + Ammonium + Pyruvate  (cytosol)
   Genes: WP_093216194.1

2. Pyridoxal-5-phosphate synthase
   Glyceraldehyde 3-phosphate + L-Glutamine + Alpha-D-Ribose 5-phosphate → L-Glutamate + H+ + 3 H2O + Phosphate + Pyridoxal 5'-phosphate  (cytosol)

3. Ornithine transacetylase, EC 2.3.1.35
   N2-Acetyl-L-ornithine + L-Glutamate ⇌ N-Acetyl-L-glutamate + Ornithine  (cytosol)
   Genes: WP_093212123.1 or WP_093214171.1

Subsystem: Amino Acid Metabolism